Organism: Gemmatimonas phototrophica. Proteins placed by automatic annotation (unreviewed entries).

Sub-pathway: L-leucine from 3-methyl-2-oxobutanoate
Step 4 of 4: branched-chain-amino-acid transaminase (EC 2.6.1.42). Genes: ilvE (GEMMAAP_18180, A0A143BP07)
  L-valine + 2-oxoglutarate = 3-methyl-2-oxobutanoate + L-glutamate [RHEA:24813]
  L-leucine + 2-oxoglutarate = 4-methyl-2-oxopentanoate + L-glutamate [RHEA:18321]
  L-isoleucine + 2-oxoglutarate = (S)-3-methyl-2-oxopentanoate + L-glutamate [RHEA:24801]

Pathway: L-leucine biosynthesis (amino-acid biosynthesis) in Gemmatimonas phototrophica.
